Organism: Saccharum spontaneum
Source: MapMan bin assignment (PLAZA 5.0)

Geranylgeranyltransferase (RGT) complex (8):
Sspon.03G0024960-3D, Sspon.03G0034940-1B, Sspon.03G0034940-2C, Sspon.03G0042900-1C, Sspon.06G0001850-1A, Sspon.06G0001850-2D, Sspon.08G0003740-1A, Sspon.08G0003740-1P

GDP-dissociation inhibitor (12):
Sspon.01G0012920-2C, Sspon.02G0020970-3D, Sspon.07G0023710-1B, Sspon.01G0012920-1A, Sspon.07G0023710-2C, Sspon.02G0020970-1A, Sspon.01G0012920-3D, Sspon.02G0050930-1C, Sspon.07G0007790-2B, Sspon.02G0020970-2B, Sspon.07G0007790-3C, Sspon.07G0007790-1A

Displacement factor (GDF) activities (27):
Sspon.03G0023060-1A, Sspon.04G0019290-2C, Sspon.07G0016740-3C, Sspon.07G0005810-4D, Sspon.04G0019290-3D, Sspon.07G0016740-2B, Sspon.07G0016740-4D, Sspon.07G0005810-1A, Sspon.01G0028110-2C, Sspon.07G0016740-2P, Sspon.01G0028110-1A, Sspon.07G0006590-2B, Sspon.04G0019290-1A, Sspon.01G0028110-3D, Sspon.03G0045060-1D, Sspon.03G0023060-2C, Sspon.07G0036440-1D, Sspon.03G0023060-3D, Sspon.07G0006590-3C, Sspon.03G0045060-1P, Sspon.01G0048590-2D, Sspon.07G0005810-3C, Sspon.07G0006590-1A, Sspon.07G0031840-2D, Sspon.07G0016740-1P,
Sspon.07G0031840-1C, Sspon.01G0048590-1B

MapMan bin: Vesicle trafficking > post-Golgi trafficking > vesicle tethering > RAB-GTPase membrane association
Identifier: 22.3.4.4
Parent bin: Vesicle trafficking > post-Golgi trafficking > vesicle tethering
Child terms with annotated genes: Vesicle trafficking > post-Golgi trafficking > vesicle tethering > RAB-GTPase membrane association > RAB-GTPase geranylgeranyltransferase (RGT) complex (8); Vesicle trafficking > post-Golgi trafficking > vesicle tethering > RAB-GTPase membrane association > RAB-GTPase GDP-dissociation inhibitor (RAB-GDI) (12); Vesicle trafficking > post-Golgi trafficking > vesicle tethering > RAB-GTPase membrane association > RAB-GDI displacement factor (GDF) activities (27)
